Riboflavin/FAD biosynthesis in Exiguobacterium sibiricum 255-15

Genome GCF_000019905.1 (Bacilli); 9 of 12 orthologous groups present.

- ribA, GTP cyclohydrolase II (COG0807; EC 3.5.4.25): EXIG_RS13785 (WP_012371578.1, 394 aa)
  GTP + 4 H2O = 2,5-diamino-6-hydroxy-4-(5-phosphoribosylamino)-pyrimidine + formate + 2 phosphate + 3 H(+)
- ArfB, 2-amino-5-formylamino-6-ribosylaminopyrimidin-4-one 5'-monophosphate deformylase (COG1402; EC 3.5.1.102): EXIG_RS08460 (WP_012370519.1, 260 aa)
  2-amino-5-formylamino-6-(5-phospho-D-ribosylamino)pyrimidin-4(3H)-one + H2O = 2,5-diamino-6-(1-D-ribosylamino)pyrimidin-4(3H)-one 5'-phosphate + formate + H(+)
- RibD1, Diaminohydroxyphosphoribosylaminopyrimidine deaminase (COG0117; EC 3.5.4.26): EXIG_RS13795 (WP_012371580.1, 348 aa)
  2,5-diamino-6-hydroxy-4-(5-phosphoribosylamino)-pyrimidine + H2O + H(+) = 5-amino-6-(5-phospho-D-ribosylamino)uracil + NH4(+)
- RibD2, 5-amino-6-(5-phosphoribosylamino)uracil reductase (COG1985; EC 1.1.1.193): EXIG_RS13795 (WP_012371580.1, 348 aa)
  5-amino-6-(5-phospho-D-ribitylamino)uracil + NADP(+) = 5-amino-6-(5-phospho-D-ribosylamino)uracil + NADPH + H(+)
- RibB, 3,4-dihydroxy-2-butanone 4-phosphate synthase (COG0108; EC 4.1.99.12): EXIG_RS13785 (WP_012371578.1, 394 aa)
  D-ribulose 5-phosphate = (2S)-2-hydroxy-3-oxobutyl phosphate + formate + H(+)
- RibE, 6,7-dimethyl-8-ribityllumazine synthase (COG0054; EC 2.5.1.78): EXIG_RS13780 (WP_012371577.1, 152 aa)
  (2S)-2-hydroxy-3-oxobutyl phosphate + 5-amino-6-(D-ribitylamino)uracil = 6,7-dimethyl-8-(1-D-ribityl)lumazine + phosphate + 2 H2O + H(+)
- RibC, Riboflavin synthase (COG0307; EC 2.5.1.9): EXIG_RS13790 (WP_012371579.1, 209 aa)
  2 6,7-dimethyl-8-(1-D-ribityl)lumazine + H(+) = 5-amino-6-(D-ribitylamino)uracil + riboflavin
- RibF1, FAD synthase (COG0196; EC 2.7.7.2): EXIG_RS09420 (WP_012370704.1, 309 aa)
  FMN + ATP + H(+) = FAD + diphosphate
- RibL, FAD synthase (COG0615; EC 2.7.7.2): EXIG_RS03215 (WP_012369498.1, 129 aa)
  FMN + ATP + H(+) = FAD + diphosphate
Not found in this genome: gch3 (COG2429), RibCA (COG1731), RifK (COG1339)
